23S rRNA modification in Edwardsiella ictaluri 93-146

Genome GCF_000022885.2 (Gammaproteobacteria); 10 of 12 orthologous groups present.

- RlmE, 23S rRNA U2552 (ribose-2'-O)-methylase RlmE/FtsJ (COG0293; EC 2.1.1.166): NT01EI_RS02065 (WP_015869898.1, 208 aa)
  uridine(2552) in 23S rRNA + S-adenosyl-L-methionine = 2'-O-methyluridine(2552) in 23S rRNA + S-adenosyl-L-homocysteine + H(+)
- RlmF, 23S rRNA A1618 N6-methylase RlmF (COG3129; EC 2.1.1.181): NT01EI_RS11265 (WP_015871875.1, 309 aa)
  adenosine(1618) in 23S rRNA + S-adenosyl-L-methionine = N(6)-methyladenosine(1618) in 23S rRNA + S-adenosyl-L-homocysteine + H(+)
- RlmH, 23S rRNA pseudoU1915 N3-methylase RlmH (COG1576; EC 2.1.1.177): NT01EI_RS12850 (WP_015872189.1, 156 aa)
  pseudouridine(1915) in 23S rRNA + S-adenosyl-L-methionine = N(3)-methylpseudouridine(1915) in 23S rRNA + S-adenosyl-L-homocysteine + H(+)
- RlmJ, 23S rRNA A2030 N6-methylase RlmJ (COG2961; EC 2.1.1.266): NT01EI_RS16425 (WP_015872905.1, 280 aa)
  adenosine(2030) in 23S rRNA + S-adenosyl-L-methionine = N(6)-methyladenosine(2030) in 23S rRNA + S-adenosyl-L-homocysteine + H(+)
- RlmK, 23S rRNA G2069 N7-methylase RlmK or C1962 C5-methylase RlmI (COG1092; EC 2.1.1.264): NT01EI_RS06155 (WP_015870738.1, 705 aa), NT01EI_RS06250 (WP_035609609.1, 406 aa)
  guanosine(2069) in 23S rRNA + S-adenosyl-L-methionine = N(2)-methylguanosine(2069) in 23S rRNA + S-adenosyl-L-homocysteine + H(+)
- RlmL, 23S rRNA G2445 N2-methylase RlmL (COG0116; EC 2.1.1.173): NT01EI_RS06155 (WP_015870738.1, 705 aa)
  guanosine(2445) in 23S rRNA + S-adenosyl-L-methionine = N(2)-methylguanosine(2445) in 23S rRNA + S-adenosyl-L-homocysteine + H(+)
- RlmM, 23S rRNA C2498 (ribose-2'-O)-methylase RlmM (COG2933; EC 2.1.1.186): NT01EI_RS03680 (WP_015870233.1, 374 aa)
  cytidine(2498) in 23S rRNA + S-adenosyl-L-methionine = 2'-O-methylcytidine(2498) in 23S rRNA + S-adenosyl-L-homocysteine + H(+)
- RlmN, 23S rRNA A2503 and tRNA A37 adenine C2-methylase RlmN (COG0820; EC 2.1.1.192): NT01EI_RS13865 (WP_015872410.1, 390 aa)
  (1) adenosine(2503) in 23S rRNA + 2 reduced [2Fe-2S]-[ferredoxin] + 2 S-adenosyl-L-methionine = 2-methyladenosine(2503) in 23S rRNA + 5'-deoxyadenosine + L-methionine + 2 oxidized [2Fe-2S]-[ferredoxin] + S-adenosyl-L-homocysteine. (2) adenosine(37) in tRNA + 2 reduced [2Fe-2S]-[ferredoxin] + 2 S-adenosyl-L-methionine = 2-methyladenosine(37) in tRNA + 5'-deoxyadenosine + L-methionine + 2 oxidized [2Fe-2S]-[ferredoxin] + S-adenosyl-L-homocysteine
- RlhA, 23S rRNA C2501 and tRNA U34 5'-hydroxylation protein RlhA/YrrN/YrrO (COG0826): NT01EI_RS02155 (WP_015869914.1, 292 aa), NT01EI_RS02160 (WP_015869915.1, 331 aa), NT01EI_RS05175 (WP_015870548.1, 455 aa), NT01EI_RS08585 (WP_015871280.1, 654 aa)
- RluA, 23S rRNA- or tRNA-specific pseudouridine synthase RluA (COG0564; EC 5.4.99.28;EC 5.4.99.29): NT01EI_RS03120 (WP_015870116.1, 235 aa), NT01EI_RS03710 (WP_015870239.1, 263 aa), NT01EI_RS10360 (WP_015871664.1, 320 aa), NT01EI_RS14025 (WP_015872437.1, 326 aa)
  uridine(32) in tRNA = pseudouridine(32) in tRNA; uridine(746) in 23S rRNA = pseudouridine(746) in 23S rRNA
Not found in this genome: MrnC (COG1939), YhaM (COG3481)
